Ribosome 50S subunit in Methanomethylovorans hollandica DSM 15978

Genome GCF_000328665.1 (Euryarchaeota); 18 of 33 orthologous groups present.

- RplA, Ribosomal protein L1 (COG0081): METHO_RS11270 (WP_015325668.1, 213 aa)
- RplB, Ribosomal protein L2 (COG0090): METHO_RS09695 (WP_015325356.1, 237 aa)
- RplC, Ribosomal protein L3 (COG0087): METHO_RS09710 (WP_015325359.1, 337 aa)
- RplD, Ribosomal protein L4 (COG0088): METHO_RS09705 (WP_015325358.1, 255 aa)
- RplE, Ribosomal protein L5 (COG0094): METHO_RS09645 (WP_015325346.1, 165 aa)
- RplF, Ribosomal protein L6P/L9E (COG0097): METHO_RS09630 (WP_015325343.1, 177 aa)
- RplJ, Ribosomal protein L10 (COG0244): METHO_RS11265 (WP_015325667.1, 342 aa)
- RplK, Ribosomal protein L11 (COG0080): METHO_RS11275 (WP_015325669.1, 160 aa)
- RplM, Ribosomal protein L13 (COG0102): METHO_RS07830 (WP_015325000.1, 139 aa)
- RplN, Ribosomal protein L14 (COG0093): METHO_RS09660 (WP_015325349.1, 132 aa)
- RplO, Ribosomal protein L15 (COG0200): METHO_RS09600 (WP_015325337.1, 142 aa)
- RplP, Ribosomal protein L16/L10AE (COG0197): METHO_RS10625 (WP_015325546.1, 172 aa)
- RplR, Ribosomal protein L18 (COG0256): METHO_RS09615 (WP_015325340.1, 173 aa)
- RplV, Ribosomal protein L22 (COG0091): METHO_RS09685 (WP_015325354.1, 151 aa)
- RplW, Ribosomal protein L23 (COG0089): METHO_RS09700 (WP_015325357.1, 82 aa)
- RplX, Ribosomal protein L24 (COG0198): METHO_RS09655 (WP_015325348.1, 117 aa)
- RpmC, Ribosomal protein L29 (COG0255): METHO_RS09675 (WP_015325352.1, 67 aa)
- RpmD, Ribosomal protein L30/L7E (COG1841): METHO_RS09605 (WP_015325338.1, 153 aa)
Not found in this genome: RplI (COG0359), RplL (COG0222), RplQ (COG0203), RplS (COG0335), RplT (COG0292), RplU (COG0261), RplY (COG1825), RpmA (COG0211), RpmB (COG0227), RpmE (COG0254), RpmF (COG0333), RpmG (COG0267), RpmH (COG0230), RpmI (COG0291), RpmJ (COG0257)
